Tryptophan metabolism - Deinococcus puniceus
KEGG pathway dpu00380
Organism: Deinococcus puniceus (Prokaryotes > Bacteria > Deinococcota > Deinococcus)
The steps and any description are KEGG's general ones. This genome's genes are matched to them by orthology.
Class: Metabolism > Amino acid metabolism

Reactions:
- L-Formylkynurenine => L-Kynurenine. L-Formylkynurenine + H2O <=> Formate + L-Kynurenine (R01959, EC 3.5.1.9). Catalysed by arylformamidase: SU48_03850.
- 3-Hydroxy-L-kynurenine => 3-Hydroxyanthranilate. 3-Hydroxy-L-kynurenine + H2O <=> 3-Hydroxyanthranilate + L-Alanine (R02668, EC 3.7.1.3). Catalysed by kynureninase: SU48_03845.
- Indole-3-acetaldehyde => Indole-3-acetate. Indole-3-acetaldehyde + NAD+ + H2O <=> Indole-3-acetate + NADH + H+ (R02678, EC 1.2.1.3). Catalysed by aldehyde dehydrogenase (NAD+): SU48_13485.
- (Indol-3-yl)acetamide => Indole-3-acetate. (Indol-3-yl)acetamide + H2O <=> Indole-3-acetate + Ammonia (R03096, EC 3.5.1.4). Catalysed by amidase: SU48_06405.
- L-Formylkynurenine => Formylanthranilate. L-Formylkynurenine + H2O <=> Formylanthranilate + L-Alanine (R03936, EC 3.7.1.3). Catalysed by kynureninase: SU48_03845.
- Formylanthranilate => Anthranilate. Formylanthranilate + H2O <=> Formate + Anthranilate (R00988, EC 3.5.1.9). Catalysed by arylformamidase: SU48_03850.
- L-Kynurenine => Anthranilate. L-Kynurenine + H2O <=> Anthranilate + L-Alanine (R00987, EC 3.7.1.3). Catalysed by kynureninase: SU48_03845.
- 2-Oxoadipate => Glutaryl-CoA. 2-Oxoadipate + CoA + NAD+ <=> Glutaryl-CoA + CO2 + NADH + H+ (R01933, EC 1.2.1.-). Catalysed by dihydrolipoyl dehydrogenase: SU48_00710, SU48_13295; 2-oxoglutarate dehydrogenase E2 component (dihydrolipoamide succinyltransferase): SU48_01405.
- Glutaryl-CoA => Crotonoyl-CoA. Glutaryl-CoA + Electron-transferring flavoprotein <=> Crotonoyl-CoA + Reduced electron-transferring flavoprotein + CO2 (R02488, EC 1.3.8.6). Catalysed by glutaryl-CoA dehydrogenase: SU48_08070, SU48_02405.
- Acetoacetyl-CoA => Acetyl-CoA. 2 Acetyl-CoA <=> CoA + Acetoacetyl-CoA (R00238, EC 2.3.1.9). Catalysed by acetyl-CoA C-acetyltransferase: SU48_10225, SU48_06350.
- 5-Hydroxy-N-formylkynurenine => 5-Hydroxykynurenine. 5-Hydroxy-N-formylkynurenine + H2O <=> 5-Hydroxykynurenine + Formate (R04911, EC 3.5.1.9). Catalysed by arylformamidase: SU48_03850.
- 5-Hydroxyindoleacetaldehyde => 5-Hydroxyindoleacetate. 5-Hydroxyindoleacetaldehyde + NAD+ + H2O <=> 5-Hydroxyindoleacetate + H+ + NADH (R04903, EC 1.2.1.3). Catalysed by aldehyde dehydrogenase (NAD+): SU48_13485.
